CRISPR-Cas system in Leptotrichia buccalis C-1013-b DSM 1135

Genome GCF_000023905.1 (Fusobacteriota); 13 of 46 orthologous groups present.

- Cas3, CRISPR-Cas type I system-associated endonuclease/helicase Cas3 (COG1203): LEBU_RS04010 (WP_015769052.1, 804 aa)
- Csm3, CRISPR-Cas system type III CSM-effector complex subunit Csm3, RAMP superfamily Cas7 group (COG1337): LEBU_RS05330 (WP_015769315.1, 623 aa), LEBU_RS05340 (WP_015769317.1, 271 aa), LEBU_RS05345 (WP_015769318.1, 301 aa), LEBU_RS05355 (WP_015769320.1, 587 aa)
- Cas2, CRISPR/Cas system-associated endoribonuclease Cas2 (COG1343): LEBU_RS03995 (WP_015769049.1, 92 aa), LEBU_RS05390 (WP_015769329.1, 96 aa)
- Cas10, CRISPR/Cas system-associated protein Cas10, large subunit of type III CRISPR-Cas systems, contains HD superfamily nuclease domain (COG1353): LEBU_RS05325 (WP_015769314.1, 641 aa)
- Cas4, CRISPR/Cas system-associated exonuclease Cas4, RecB family (COG1468): LEBU_RS04005 (WP_015769051.1, 162 aa), LEBU_RS05385 (WP_015769328.1, 214 aa)
- Cas1, CRISPR-Cas system-associated integrase Cas1 (COG1518): LEBU_RS04000 (WP_015769050.1, 330 aa), LEBU_RS05395 (WP_015769330.1, 323 aa)
- Cas6, CRISPR/Cas system endoribonuclease Cas6, RAMP superfamily (COG1583): LEBU_RS04030 (WP_238974508.1, 237 aa)
- Cas5, CRISPR/Cas system-associated protein Cas5, RAMP superfamily (COG1688): LEBU_RS04015 (WP_015769053.1, 254 aa)
- Cas7, CRISPR-Cas system type I effector complex subunit Cas7,  RAMP superfamily (COG1857): LEBU_RS04020 (WP_015769054.1, 298 aa)
- Csa3, CRISPR-associated protein Csa3, CARF domain (COG3415): LEBU_RS12075 (WP_012806165.1, 118 aa), LEBU_RS12095 (WP_041760465.1, 117 aa), LEBU_RS12265 (WP_041760588.1, 117 aa)
- Cas6a, CRISPR/Cas system endoribonuclease Cas6, RAMP superfamily (COG5551): LEBU_RS05320 (WP_015769313.1, 250 aa)
- Cas8b2, CRISPR-Cas system type I-B effector complex large subunit Cas8b2 (COG5939): LEBU_RS04025 (WP_015769055.1, 589 aa)
- Csx10gr5, CRISPR-Cas system type II-D effector complex subunit Csx10, RAMP superfamily Cas5 group (COG5950): LEBU_RS05330 (WP_015769315.1, 623 aa)
Not found in this genome: Csm5 (COG1332), Cmr4 (COG1336), Cmr1 (COG1367), Csm2 (COG1421), Csx1 (COG1517), Csm4 (COG1567), Cmr6 (COG1604), Cmr3 (COG1769), Cas3 (COG2254), Cmr5 (COG3337), Cas9 (COG3513), Cas7 (COG3649), Csm6 (COG4006), Cas4 (COG4343), Cas10d (COG5930), Cas12a (COG5931), Cas3f (COG5932), Cas5f (COG5933), Cas6e (COG5934), Cas6f (COG5935), Cas7f (COG5936), Cas8a4 (COG5937), Cas8b1 (COG5938), Cas8b3 (COG5940), Cas8c (COG5941), Cas8e (COG5942), Cas8f (COG5943), Cas8g1 (COG5944), Csb1gr7 (COG5945), Csb5gr5 (COG5946), Csc1gr5 (COG5947), Csc2gr7 (COG5948), Cse2gr11 (COG5949)
